Organism: Methanosarcina vacuolata Z-761. Proteins placed by automatic annotation (unreviewed entries).

Sub-pathway: L-ornithine and N-acetyl-L-glutamate from L-glutamate and N(2)-acetyl-L-ornithine (cyclic)
Step 1 of 1: glutamate N-acetyltransferase (EC 2.3.1.35). Genes: argJ (MSVAZ_2549, A0A0E3Q7I3)
  N(2)-acetyl-L-ornithine + L-glutamate = N-acetyl-L-glutamate + L-ornithine [RHEA:15349]

Sub-pathway: N(2)-acetyl-L-ornithine from L-glutamate
Step 2 of 4: acetylglutamate kinase (EC 2.7.2.8). Genes: argB (MSVAZ_0098, A0A0E3Q2I5)
  N-acetyl-L-glutamate + ATP = N-acetyl-L-glutamyl 5-phosphate + ADP [RHEA:14629]
Step 3 of 4: N-acetyl-gamma-glutamyl-phosphate reductase (EC 1.2.1.38). Genes: argC (MSVAZ_2551, A0A0E3Q5R0)
  N-acetyl-L-glutamate 5-semialdehyde + phosphate + NADP(+) = N-acetyl-L-glutamyl 5-phosphate + NADPH + H(+) [RHEA:21588]
Step 4 of 4: acetylornithine transaminase (EC 2.6.1.11). Genes: argD (MSVAZ_3389, A0A0E3Q7L8)
  N(2)-acetyl-L-ornithine + 2-oxoglutarate = N-acetyl-L-glutamate 5-semialdehyde + L-glutamate [RHEA:18049]

Sub-pathway: carbamoyl phosphate from bicarbonate
Step 1 of 1: carbamoyl-phosphate synthase (glutamine-hydrolyzing) (EC 6.3.5.5). Genes: carA (MSVAZ_0701, A0A0E3Q1D8)
  hydrogencarbonate + L-glutamine + 2 ATP + H2O = carbamoyl phosphate + L-glutamate + 2 ADP + phosphate + 2 H(+) [RHEA:18633]
  L-glutamine + H2O = L-glutamate + NH4(+) [RHEA:15889]
Step 1 of 1: carbamoyl-phosphate synthase (glutamine-hydrolyzing) (EC 6.3.5.5); carbamoyl-phosphate synthase (ammonia) (EC 6.3.4.16). Genes: carB (MSVAZ_0702, A0A0E3LGR3)
  hydrogencarbonate + L-glutamine + 2 ATP + H2O = carbamoyl phosphate + L-glutamate + 2 ADP + phosphate + 2 H(+) [RHEA:18633]
  hydrogencarbonate + NH4(+) + 2 ATP = carbamoyl phosphate + 2 ADP + phosphate + 2 H(+) [RHEA:18029]

Sub-pathway: L-arginine from L-ornithine and carbamoyl phosphate
Step 2 of 3: argininosuccinate synthase (EC 6.3.4.5). Genes: argG (MSVAZ_0703, A0A0E3Q3H7)
  L-citrulline + L-aspartate + ATP = 2-(N(omega)-L-arginino)succinate + AMP + diphosphate + H(+) [RHEA:10932]
Step 3 of 3: argininosuccinate lyase (EC 4.3.2.1). Genes: argH (MSVAZ_2420, A0A0E3Q5B2)
  2-(N(omega)-L-arginino)succinate = fumarate + L-arginine [RHEA:24020]

Pathway: L-arginine biosynthesis (amino-acid biosynthesis) in Methanosarcina vacuolata Z-761.
